L-methionine biosynthesis via de novo pathway in Pedobacter cryotolerans

Class: Amino-acid biosynthesis. Proteins placed by automatic annotation (unreviewed entries).

Sub-pathway: L-homocysteine from O-succinyl-L-homoserine
Step 1 of 1. Genes: metZ (FA045_10875, A0A4U1C416)
  O-succinyl-L-homoserine + hydrogen sulfide = L-homocysteine + succinate [RHEA:27826]

Sub-pathway: L-homoserine from L-aspartate
Step 1 of 3: aspartate kinase (EC 2.7.2.4). Genes: FA045_04735 (A0A4U1C8E0), FA045_05210 (A0A4V5NYG9)
  L-aspartate + ATP = 4-phospho-L-aspartate + ADP [RHEA:23776]
Step 1 of 3: aspartate kinase (EC 2.7.2.4); homoserine dehydrogenase (EC 1.1.1.3). Genes: thrA (FA045_03090, A0A4U1CGP1)
  L-aspartate + ATP = 4-phospho-L-aspartate + ADP [RHEA:23776]
  L-homoserine + NAD(+) = L-aspartate 4-semialdehyde + NADH + H(+) [RHEA:15757]
  L-homoserine + NADP(+) = L-aspartate 4-semialdehyde + NADPH + H(+) [RHEA:15761]
Step 2 of 3: aspartate-semialdehyde dehydrogenase (EC 1.2.1.11). Genes: asd (FA045_15420, A0A4U1C290)
  L-aspartate 4-semialdehyde + phosphate + NADP(+) = 4-phospho-L-aspartate + NADPH + H(+) [RHEA:24284]
Step 3 of 3: homoserine dehydrogenase (EC 1.1.1.3). Genes: FA045_04430 (A0A4U1C9M8)
  L-homoserine + NADP(+) = L-aspartate 4-semialdehyde + NADPH + H(+) [RHEA:15761]

Sub-pathway: L-methionine from L-homocysteine (MetH route)
Step 1 of 1: methionine synthase (EC 2.1.1.13). Genes: metH (FA045_02760, A0A4U1CDW7)
  (6S)-5-methyl-5,6,7,8-tetrahydrofolate + L-homocysteine = (6S)-5,6,7,8-tetrahydrofolate + L-methionine [RHEA:11172]

Sub-pathway: O-acetyl-L-homoserine from L-homoserine
Step 1 of 1: homoserine O-acetyltransferase (EC 2.3.1.31). Genes: metX (FA045_04425, A0A4V5NY71)
  L-homoserine + acetyl-CoA = O-acetyl-L-homoserine + CoA [RHEA:13701]
